Nucleotide Metabolism in Mycobacterium brumae
Subsystem of EMBL GEMs Mycobacterium brumae, a genome-scale metabolic model of Mycobacterium brumae. It holds 3 reactions and 3 genes.
The model file names no subsystems; reactions are grouped by the subsystem or pathway that their identifiers have in BiGG, VMH, KEGG or MetaCyc, so a group may be only a fragment of its pathway.

1. Adenylate kinase (Inorganic triphosphate) (ADK2), EC 2.7.4.3
   AMP + Inorganic triphosphate <=> ADP + Diphosphate  (cytosol)
   Genes: WP_090588224.1

2. CTP synthase  NH3 (CTPS1), EC 6.3.4.2
   ATP + Ammonium + UTP => ADP + CTP + 2 H+ + Phosphate  (cytosol)
   Genes: WP_090592110.1

3. 5-Methylcytosine aminohydrolase (MCSNAH), EC 3.5.4.1
   H+ + H2O + 5-Methylcytosine <=> Ammonium + Thymine  (cytosol)
   Genes: WP_090587084.1

Genes: WP_090588224.1, WP_090592110.1, WP_090587084.1